# Ado
Organism: Rattus norvegicus (translated from human by orthology)
Identifier: A0A8I5ZWY4

Regulation collected from pathway and interaction resources:
Foxp3 regulates transcription of Ado [HTRIdb; PMID 20554955]